EMBL GEMs Actinoplanes utahensis NRRL 12052: Arginine and proline metabolism
Organism: Actinoplanes utahensis NRRL 12052
39 reactions and 42 genes.
The model file names no subsystems; reactions are grouped by the subsystem or pathway that their identifiers have in BiGG, VMH, KEGG or MetaCyc, so a group may be only a fragment of its pathway.

1. Acetylornithine deacetylase, EC 3.5.1.16
   N2-Acetyl-L-ornithine + H2O → Acetate + Ornithine  (cytosol)
   Genes: WP_043529135.1

2. Ornithine carbamoyltransferase, EC 2.1.3.3
   Carbamoyl phosphate + Ornithine ⇌ L-Citrulline + H+ + Phosphate  (cytosol)
   Genes: WP_043525079.1 or WP_043528251.1 or WP_043532028.1

3. Argininosuccinate synthase, EC 6.3.4.5
   L-Aspartate + ATP + L-Citrulline → AMP + N(omega)-(L-Arginino)succinate + H+ + Diphosphate  (cytosol)
   Genes: WP_043528245.1

4. Argininosuccinate lyase, EC 4.3.2.1
   N(omega)-(L-Arginino)succinate ⇌ L-Arginine + Fumarate  (cytosol)
   Genes: WP_052164099.1

5. Arginine decarboxylase, EC 4.1.1.19
   L-Arginine + H+ → Agmatine + CO2  (cytosol)
   Genes: WP_083999288.1

6. Agmatinase, EC 3.5.3.11
   Agmatine + H2O → Putrescine + Urea  (cytosol)
   Genes: WP_043532348.1

7. Putrescine Transaminase, EC 2.6.1.82
   2-Oxoglutarate + Putrescine → 4-Aminobutanal + L-Glutamate  (cytosol)

8. Aminobutyraldehyde dehydrogenase, EC 1.2.1.3
   4-Aminobutanal + H2O + Nicotinamide adenine dinucleotide → 4-Aminobutanoate + 2 H+ + Nicotinamide adenine dinucleotide - reduced  (cytosol)
   Genes: WP_043522392.1 or WP_043533382.1

9. 4-aminobutyrate transaminase, EC 2.6.1.19
   4-Aminobutanoate + 2-Oxoglutarate → L-Glutamate + Succinic semialdehyde  (cytosol)
   Genes: WP_043528708.1 or WP_043532094.1 or WP_083998488.1

10. N-acetylglutamate synthase, EC 2.3.1.1
   Acetyl-CoA + L-Glutamate → N-Acetyl-L-glutamate + Coenzyme A + H+  (cytosol)
   Genes: WP_043528254.1 or WP_052163148.1

11. Acetylglutamate kinase, EC 2.7.2.8
   N-Acetyl-L-glutamate + ATP → N-Acetyl-L-glutamyl 5-phosphate + ADP  (cytosol)
   Genes: WP_052164101.1

12. N-acetyl-g-glutamyl-phosphate reductase, EC 1.2.1.38
   N-Acetyl-L-glutamate 5-semialdehyde + Nicotinamide adenine dinucleotide phosphate + Phosphate ⇌ N-Acetyl-L-glutamyl 5-phosphate + H+ + Nicotinamide adenine dinucleotide phosphate - reduced  (cytosol)
   Genes: WP_043528255.1

13. Acetylornithine transaminase, EC 2.6.1.11
   N2-Acetyl-L-ornithine + 2-Oxoglutarate ⇌ N-Acetyl-L-glutamate 5-semialdehyde + L-Glutamate  (cytosol)
   Genes: WP_043528252.1 or WP_052163063.1

14. N-acetylornithine deacetylase
   N-Acetyl-L-glutamate 5-semialdehyde + H2O → Acetate + L-Glutamate 5-semialdehyde  (cytosol)
   Genes: WP_043529135.1

15. L-glutamate 5-semialdehyde dehydratase (spontaneous)
   L-Glutamate 5-semialdehyde → 1-Pyrroline-5-carboxylate + H+ + H2O  (cytosol)
   Genes: none (spontaneous)

16. 1-pyrroline-5-carboxylate dehydrogenase, EC 1.5.1.12
   1-Pyrroline-5-carboxylate + 2 H2O + Nicotinamide adenine dinucleotide → L-Glutamate + H+ + Nicotinamide adenine dinucleotide - reduced  (cytosol)
   Genes: WP_043525258.1 or WP_083999377.1

17. Glutamate 5-kinase, EC 2.7.2.11
   ATP + L-Glutamate → ADP + L-Glutamate 5-phosphate  (cytosol)
   Genes: WP_043531188.1

18. Glutamate-5-semialdehyde dehydrogenase, EC 1.2.1.41
   L-Glutamate 5-phosphate + H+ + Nicotinamide adenine dinucleotide phosphate - reduced → L-Glutamate 5-semialdehyde + Nicotinamide adenine dinucleotide phosphate + Phosphate  (cytosol)
   Genes: WP_043531189.1

19. Glutamate 5 semialdehyde dehydrogenase, EC 1.2.1.41
   L-Glutamate 5-phosphate + H+ + Nicotinamide adenine dinucleotide - reduced → L-Glutamate 5-semialdehyde + Nicotinamide adenine dinucleotide + Phosphate  (cytosol)
   Genes: WP_043531189.1

20. 2-keto-4-methylthiobutyrate transamination, EC 2.6.1.5, 2.6.1.57
   L-Glutamate + 2-keto-4-methylthiobutyrate → 2-Oxoglutarate + L-Methionine  (cytosol)
   Genes: WP_043522180.1

21. Ornithine transaminase, EC 2.6.1.13
   2-Oxoglutarate + Ornithine → L-Glutamate + L-Glutamate 5-semialdehyde  (cytosol)
   Genes: WP_043524681.1

22. Pyrroline-5-carboxylate reductase, EC 1.5.1.2
   1-Pyrroline-5-carboxylate + 2 H+ + Nicotinamide adenine dinucleotide phosphate - reduced → Nicotinamide adenine dinucleotide phosphate + L-Proline  (cytosol)
   Genes: WP_043523863.1

23. Proline dehydrogenase, EC 1.5.99.8
   Flavin adenine dinucleotide oxidized + L-Proline → 1-Pyrroline-5-carboxylate + Flavin adenine dinucleotide reduced + H+  (cytosol)
   Genes: WP_043525258.1 or WP_083999377.1

24. Pyrroline-5-carboxylate reductase(nadh), EC 1.5.99.8
   1-Pyrroline-5-carboxylate + 2 H+ + Nicotinamide adenine dinucleotide - reduced → Nicotinamide adenine dinucleotide + L-Proline  (cytosol)
   Genes: WP_043523863.1

25. Succinate-semialdehyde dehydrogenase (NAD), EC 1.2.1.24
   H2O + Nicotinamide adenine dinucleotide + Succinic semialdehyde → 2 H+ + Nicotinamide adenine dinucleotide - reduced + Succinate  (cytosol)
   Genes: WP_043522502.1 or WP_052164153.1

26. Succinate-semialdehyde dehydrogenase (NADP), EC 1.2.1.79
   H2O + Nicotinamide adenine dinucleotide phosphate + Succinic semialdehyde → 2 H+ + Nicotinamide adenine dinucleotide phosphate - reduced + Succinate  (cytosol)
   Genes: WP_043522502.1 or WP_043523245.1 or WP_043524758.1 or WP_043527216.1 or WP_052164067.1

27. Spermidine synthase, EC 2.5.1.16
   S-Adenosylmethioninamine + Putrescine → 5-Methylthioadenosine + H+ + Spermidine  (cytosol)
   Genes: WP_043523487.1

28. Methylthioadenosine nucleosidase, EC 3.2.2.9
   5-Methylthioadenosine + H2O → 5-Methylthio-D-ribose + Adenine  (cytosol)
   Genes: WP_052164196.1

29. 5  methylthioadenosine phosphorylase, EC 2.4.2.28
   5-Methylthioadenosine + Phosphate → Adenine + 5-Methylthio-5-deoxy-D-ribose 1-phosphate  (cytosol)
   Genes: WP_043522004.1

30. 5-methylthioribose-1-phosphate isomerase, EC 5.3.1.23
   5-Methylthio-5-deoxy-D-ribose 1-phosphate ⇌ 5-Methylthio-5-deoxy-D-ribulose 1-phosphate  (cytosol)
   Genes: WP_043533521.1

31. 5-Methylthio-5-deoxy-D-ribulose 1-phosphate dehydratase, EC 4.2.1.109
   5-Methylthio-5-deoxy-D-ribulose 1-phosphate → H2O + 2,3-diketo-5-methylthio-1-phosphopentane  (cytosol)

32. 2 3 diketo 5 methylthio 1 phosphopentane degradation reaction
   3 H2O + 2,3-diketo-5-methylthio-1-phosphopentane → Formate + 6 H+ + Phosphate + 2-keto-4-methylthiobutyrate  (cytosol)

33. Glutathionylspermidine synthetase, EC 6.3.1.8, 6.3.1.9
   ATP + Reduced glutathione + Spermidine → ADP + Glutathionylspermidine + H+ + Phosphate  (cytosol)
   Genes: WP_043524695.1

34. Glutathionylspermidine amidase, EC 3.5.1.-, 3.5.1.78
   Glutathionylspermidine + H2O → Reduced glutathione + Spermidine  (cytosol)
   Genes: WP_043524695.1

35. Ornithine cyclodeaminase, EC 4.3.1.12
   Ornithine → Ammonium + L-Proline  (cytosol)
   Genes: WP_043525068.1

36. Ornithine Decarboxylase, EC 4.1.1.17
   H+ + Ornithine → CO2 + Putrescine  (cytosol)
   Genes: WP_083998776.1

37. Adenosylmethionine decarboxylase, EC 4.1.1.50
   S-Adenosyl-L-methionine + H+ → S-Adenosylmethioninamine + CO2  (cytosol)

38. Aminopeptidase (pro-gly)
   H2O + L-Prolinylglycine → Glycine + L-Proline  (cytosol)
   Genes: WP_043525477.1 or WP_084000167.1

39. Carbamoyl-phosphate synthase (glutamine-hydrolysing), EC 6.3.5.5
   2 ATP + L-Glutamine + H2O + Bicarbonate → 2 ADP + Carbamoyl phosphate + L-Glutamate + 2 H+ + Phosphate  (cytosol)
   Genes: WP_043528500.1